FAD biosynthesis in Prosthecobacter dejongeii

Class: Cofactor biosynthesis. Proteins placed by automatic annotation (unreviewed entries).

Sub-pathway: FAD from FMN
Step 1 of 1: FAD synthase (EC 2.7.7.2); riboflavin kinase (EC 2.7.1.26). Genes: HNQ64_001434 (A0A7W7YJF0)
  FMN + ATP + H(+) = FAD + diphosphate [RHEA:17237]
  riboflavin + ATP = FMN + ADP + H(+) [RHEA:14357]
